LPS core biosynthesis in Candidatus Marinarcus aquaticus

Class: Bacterial outer membrane biogenesis. Proteins placed by automatic annotation (unreviewed entries).

Member: lipid IVA 3-deoxy-D-manno-octulosonic acid transferase (EC 2.4.99.12). Genes: CRV04_09330 (A0A4Q0XPR4)
  lipid IVA (E. coli) + CMP-3-deoxy-beta-D-manno-octulosonate = alpha-Kdo-(2->6)-lipid IVA (E. coli) + CMP + H(+) [RHEA:28066]
